IMP biosynthesis via salvage pathway in Syntrophotalea acetylenivorans

Class: Purine metabolism. Proteins placed by automatic annotation (unreviewed entries).

Sub-pathway: IMP from hypoxanthine
Step 1 of 1: hypoxanthine phosphoribosyltransferase (EC 2.4.2.8). Genes: A7E78_13175 (A0A1L3GS00), A7E78_01785 (A0A1L3GSS3)
  GMP + diphosphate = guanine + 5-phospho-alpha-D-ribose 1-diphosphate [RHEA:25424]
  IMP + diphosphate = hypoxanthine + 5-phospho-alpha-D-ribose 1-diphosphate [RHEA:17973]
